beta-Alanine metabolism - Deinococcus gobiensis
KEGG pathway dgo00410
Organism: Deinococcus gobiensis (Prokaryotes > Bacteria > Deinococcota > Deinococcus)
Derived from the reference map by orthology, which does not show that the pathway is active here.
Class: Metabolism > Metabolism of other amino acids

## Pyrimidine degradation, uracil => beta-alanine, thymine => 3-aminoisobutanoate (module M00046, complete in this genome)
Step 1: Uracil <=> 5,6-Dihydrouracil. 5,6-Dihydrouracil + NAD+ <=> Uracil + NADH + H+ (R00977, EC 1.3.1.1). Catalysed by dihydropyrimidine dehydrogenase (NAD+) subunit PreT: gltB (DGo_CA0640); dihydropyrimidine dehydrogenase (NAD+) subunit PreA: yeiA (DGo_CA0639).
Step 2: 5,6-Dihydrouracil <=> 3-Ureidopropionate. 5,6-Dihydrouracil + H2O <=> 3-Ureidopropionate (R02269, EC 3.5.2.2). Catalysed by dihydropyrimidinase: dht (DGo_CA0638).
Step 3: 3-Ureidopropionate <=> beta-Alanine. 3-Ureidopropionate + H2O <=> beta-Alanine + CO2 + Ammonia (R00905, EC 3.5.1.6). Catalysed by beta-ureidopropionase / N-carbamoyl-L-amino-acid hydrolase: argE (DGo_CA0633).
Step 4: New starting compound: Thymine => (R)-5,6-Dihydrothymine. (R)-5,6-Dihydrothymine + NAD+ <=> Thymine + NADH + H+ (R11026, EC 1.3.1.1). Catalysed by dihydropyrimidine dehydrogenase (NAD+) subunit PreT: gltB; dihydropyrimidine dehydrogenase (NAD+) subunit PreA: yeiA.
Step 5: (R)-5,6-Dihydrothymine => (R)-3-Ureidoisobutyrate. (R)-5,6-Dihydrothymine + H2O <=> (R)-3-Ureidoisobutyrate (R03055, EC 3.5.2.2). Catalysed by dihydropyrimidinase: dht.
Step 6: (R)-3-Ureidoisobutyrate => (R)-3-Amino-2-methylpropanoate. (R)-3-Ureidoisobutyrate + H2O <=> (R)-3-Amino-2-methylpropanoate + CO2 + Ammonia (R04666, EC 3.5.1.6). Catalysed by beta-ureidopropionase / N-carbamoyl-L-amino-acid hydrolase: argE.

## Further reactions
3-Oxopropanoate => Acetyl-CoA. 3-Oxopropanoate + CoA + NAD+ <=> Acetyl-CoA + CO2 + NADH + H+ (R00705, EC 1.2.1.18, 1.2.1.27). Catalysed by malonate-semialdehyde dehydrogenase (acetylating) / methylmalonate-semialdehyde dehydrogenase: mmsA (DGo_CA0581).
3-Oxopropanoate => Acetyl-CoA. 3-Oxopropanoate + CoA + NADP+ <=> Acetyl-CoA + CO2 + NADPH + H+ (R00706, EC 1.2.1.18). Catalysed by malonate-semialdehyde dehydrogenase (acetylating) / methylmalonate-semialdehyde dehydrogenase: mmsA.
beta-Alanine <=> 3-Oxopropanoate. beta-Alanine + 2-Oxoglutarate <=> 3-Oxopropanoate + L-Glutamate (R00908, EC 2.6.1.19, 2.6.1.55). Catalysed by 4-aminobutyrate aminotransferase: DGo_CA2024; taurine---2-oxoglutarate transaminase: gabT (DGo_CA0580).
beta-Alanine => Pantothenate. ATP + (R)-Pantoate + beta-Alanine <=> AMP + Diphosphate + Pantothenate (R02473, EC 6.3.2.1). Catalysed by pantoate--beta-alanine ligase: panC (DGo_CA1501).
L-Aspartate => beta-Alanine. L-Aspartate <=> beta-Alanine + CO2 (R00489, EC 4.1.1.11). Catalysed by aspartate 1-decarboxylase: DGo_CA1003.

## Modules complete in this genome
Pyrimidine degradation, uracil => beta-alanine, thymine => 3-aminoisobutanoate (M00046)
